S-adenosyl-L-methionine biosynthesis in Acetomicrobium thermoterrenum DSM 13490

Class: Amino-acid biosynthesis. Proteins placed by automatic annotation (unreviewed entries).

Sub-pathway: S-adenosyl-L-methionine from L-methionine
Step 1 of 1: methionine adenosyltransferase (EC 2.5.1.6). Genes: metK (SAMN03080603_00132, A0A1H3DH21)
  L-methionine + ATP + H2O = S-adenosyl-L-methionine + phosphate + diphosphate [RHEA:21080]
